Organism: Teichococcus rhizosphaerae. Proteins placed by automatic annotation (unreviewed entries).

Sub-pathway: AMP from ADP
Step 1 of 1: adenylate kinase (EC 2.7.4.3). Genes: adk (CR162_15460, A0A2C7AAB3)
  AMP + ATP = 2 ADP [RHEA:12973]

Sub-pathway: AMP from adenine
Step 1 of 1: adenine phosphoribosyltransferase (EC 2.4.2.7). Genes: apt (CR162_04765, A0A2C6Y5R1)
  AMP + diphosphate = 5-phospho-alpha-D-ribose 1-diphosphate + adenine [RHEA:16609]

Pathway: AMP biosynthesis via salvage pathway (purine metabolism) in Teichococcus rhizosphaerae.
